LOC107769453 targets (part 1 of 2)
Nicotiana tabacum, PlantRegMap

Genes with the motif in their promoter (3142):
LOC107758906, LOC107758908, LOC107758954, LOC107758968, LOC107759001, LOC107759055, LOC107759063, LOC107759147, LOC107759159, LOC107759171, LOC107759175, LOC107759180, LOC107759188, LOC107759201, LOC107759204, LOC107759206, LOC107759217, LOC107759241, LOC107759271, LOC107759297, LOC107759301, LOC107759327, LOC107759338, LOC107759358, LOC107759365,
LOC107759380, LOC107759424, LOC107759477, LOC107759510, LOC107759518, LOC107759539, LOC107759601, LOC107759606, LOC107759607, LOC107759638, LOC107759653, LOC107759655, LOC107759665, LOC107759805, LOC107759807, LOC107759832, LOC107759834, LOC107759836, LOC107759839, LOC107759840, LOC107759884, LOC107759891, LOC107759952, LOC107760012, LOC107760029,
LOC107760141, LOC107760146, LOC107760169, LOC107760233, LOC107760267, LOC107760299, LOC107760334, LOC107760368, LOC107760373, LOC107760442, LOC107760449, LOC107760459, LOC107760480, LOC107760481, LOC107760499, LOC107760510, LOC107760511, LOC107760544, LOC107760545, LOC107760639, LOC107760672, LOC107760673, LOC107760676, LOC107760736, LOC107760740,
LOC107760741, LOC107760781, LOC107760785, LOC107760811, LOC107760869, LOC107760887, LOC107760911, LOC107760929, LOC107761001, LOC107761037, LOC107761082, LOC107761087, LOC107761104, LOC107761247, LOC107761250, LOC107761277, LOC107761289, LOC107761307, LOC107761314, LOC107761319, LOC107761324, LOC107761335, LOC107761336, LOC107761342, LOC107761357,
LOC107761359, LOC107761380, LOC107761397, LOC107761412, LOC107761415, LOC107761424, LOC107761436, LOC107761460, LOC107761466, LOC107761473, LOC107761530, LOC107761565, LOC107761573, LOC107761577, LOC107761599, LOC107761628, LOC107761692, LOC107761765, LOC107761773, LOC107761775, LOC107761818, LOC107761828, LOC107761850, LOC107761908, LOC107761920,
LOC107761935, LOC107761958, LOC107761962, LOC107761964, LOC107761983, LOC107761990, LOC107762000, LOC107762044, LOC107762056, LOC107762066, LOC107762096, LOC107762146, LOC107762158, LOC107762164, LOC107762180, LOC107762181, LOC107762233, LOC107762258, LOC107762259, LOC107762283, LOC107762303, LOC107762333, LOC107762363, LOC107762493, LOC107762530,
LOC107762534, LOC107762535, LOC107762538, LOC107762544, LOC107762563, LOC107762587, LOC107762593, LOC107762609, LOC107762635, LOC107762645, LOC107762670, LOC107762679, LOC107762681, LOC107762694, LOC107762751, LOC107762811, LOC107762819, LOC107762869, LOC107762871, LOC107762877, LOC107762880, LOC107762881, LOC107762926, LOC107762963, LOC107763002,
LOC107763035, LOC107763061, LOC107763064, LOC107763088, LOC107763119, LOC107763199, LOC107763203, LOC107763215, LOC107763267, LOC107763298, LOC107763305, LOC107763312, LOC107763360, LOC107763366, LOC107763369, LOC107763424, LOC107763429, LOC107763459, LOC107763474, LOC107763482, LOC107763485, LOC107763498, LOC107763513, LOC107763563, LOC107763585,
LOC107763586, LOC107763592, LOC107763612, LOC107763621, LOC107763663, LOC107763678, LOC107763698, LOC107763701, LOC107763713, LOC107763782, LOC107763783, LOC107763786, LOC107763825, LOC107763829, LOC107763830, LOC107763847, LOC107763886, LOC107763895, LOC107763902, LOC107763914, LOC107763961, LOC107763972, LOC107764019, LOC107764042, LOC107764070,
LOC107764073, LOC107764112, LOC107764113, LOC107764121, LOC107764122, LOC107764145, LOC107764146, LOC107764174, LOC107764189, LOC107764232, LOC107764254, LOC107764270, LOC107764276, LOC107764314, LOC107764327, LOC107764383, LOC107764399, LOC107764428, LOC107764440, LOC107764505, LOC107764523, LOC107764591, LOC107764620, LOC107764687, LOC107764695,
LOC107764701, LOC107764768, LOC107764808, LOC107764856, LOC107764865, LOC107764892, LOC107764927, LOC107764939, LOC107764946, LOC107764976, LOC107764992, LOC107764995, LOC107765008, LOC107765011, LOC107765014, LOC107765030, LOC107765048, LOC107765056, LOC107765066, LOC107765082, LOC107765091, LOC107765168, LOC107765201, LOC107765204, LOC107765241,
LOC107765253, LOC107765281, LOC107765283, LOC107765292, LOC107765298, LOC107765319, LOC107765393, LOC107765413, LOC107765415, LOC107765419, LOC107765455, LOC107765497, LOC107765512, LOC107765593, LOC107765655, LOC107765684, LOC107765688, LOC107765761, LOC107765769, LOC107765782, LOC107765806, LOC107765832, LOC107765845, LOC107765846, LOC107765882,
LOC107765886, LOC107765934, LOC107765956, LOC107765966, LOC107766002, LOC107766026, LOC107766037, LOC107766115, LOC107766133, LOC107766137, LOC107766173, LOC107766203, LOC107766213, LOC107766219, LOC107766248, LOC107766251, LOC107766280, LOC107766305, LOC107766307, LOC107766311, LOC107766350, LOC107766358, LOC107766362, LOC107766386, LOC107766394,
LOC107766428, LOC107766430, LOC107766464, LOC107766496, LOC107766516, LOC107766570, LOC107766571, LOC107766670, LOC107766671, LOC107766679, LOC107766693, LOC107766781, LOC107766794, LOC107766796, LOC107766798, LOC107766811, LOC107766826, LOC107766866, LOC107766899, LOC107766923, LOC107766932, LOC107766963, LOC107766987, LOC107767020, LOC107767028,
LOC107767036, LOC107767037, LOC107767051, LOC107767076, LOC107767083, LOC107767098, LOC107767099, LOC107767104, LOC107767111, LOC107767119, LOC107767148, LOC107767152, LOC107767163, LOC107767195, LOC107767229, LOC107767254, LOC107767261, LOC107767295, LOC107767307, LOC107767310, LOC107767312, LOC107767327, LOC107767392, LOC107767401, LOC107767448,
LOC107767460, LOC107767507, LOC107767532, LOC107767539, LOC107767575, LOC107767611, LOC107767635, LOC107767649, LOC107767672, LOC107767691, LOC107767780, LOC107767791, LOC107767807, LOC107767820, LOC107767854, LOC107767885, LOC107767888, LOC107767902, LOC107767905, LOC107767912, LOC107767941, LOC107767947, LOC107767951, LOC107767979, LOC107767995,
LOC107768008, LOC107768149, LOC107768198, LOC107768202, LOC107768203, LOC107768223, LOC107768232, LOC107768262, LOC107768325, LOC107768345, LOC107768350, LOC107768361, LOC107768392, LOC107768436, LOC107768447, LOC107768487, LOC107768495, LOC107768499, LOC107768516, LOC107768552, LOC107768587, LOC107768588, LOC107768669, LOC107768701, LOC107768702,
LOC107768715, LOC107768726, LOC107768734, LOC107768783, LOC107768807, LOC107768808, LOC107768860, LOC107768861, LOC107768872, LOC107768886, LOC107768891, LOC107768897, LOC107768946, LOC107768951, LOC107768978, LOC107769005, LOC107769046, LOC107769081, LOC107769085, LOC107769109, LOC107769136, LOC107769196, LOC107769304, LOC107769322, LOC107769326,
LOC107769349, LOC107769376, LOC107769416, LOC107769432, LOC107769472, LOC107769479, LOC107769508, LOC107769534, LOC107769541, LOC107769544, LOC107769556, LOC107769574, LOC107769607, LOC107769637, LOC107769646, LOC107769658, LOC107769745, LOC107769770, LOC107769859, LOC107769860, LOC107769896, LOC107769903, LOC107770014, LOC107770047, LOC107770070,
LOC107770081, LOC107770107, LOC107770137, LOC107770149, LOC107770195, LOC107770198, LOC107770202, LOC107770214, LOC107770216, LOC107770258, LOC107770274, LOC107770324, LOC107770369, LOC107770407, LOC107770435, LOC107770455, LOC107770476, LOC107770500, LOC107770508, LOC107770593, LOC107770615, LOC107770678, LOC107770696, LOC107770716, LOC107770755,
LOC107770760, LOC107770777, LOC107770792, LOC107770817, LOC107770877, LOC107770890, LOC107770914, LOC107770947, LOC107770965, LOC107771017, LOC107771022, LOC107771093, LOC107771108, LOC107771175, LOC107771218, LOC107771311, LOC107771338, LOC107771352, LOC107771390, LOC107771480, LOC107771496, LOC107771504, LOC107771545, LOC107771551, LOC107771562,
LOC107771606, LOC107771609, LOC107771612, LOC107771764, LOC107771772, LOC107771785, LOC107771787, LOC107771826, LOC107771849, LOC107771885, LOC107771938, LOC107772005, LOC107772030, LOC107772057, LOC107772106, LOC107772113, LOC107772125, LOC107772162, LOC107772165, LOC107772185, LOC107772190, LOC107772232, LOC107772252, LOC107772271, LOC107772285,
LOC107772297, LOC107772327, LOC107772336, LOC107772340, LOC107772378, LOC107772416, LOC107772433, LOC107772473, LOC107772521, LOC107772530, LOC107772563, LOC107772585, LOC107772595, LOC107772604, LOC107772609, LOC107772619, LOC107772641, LOC107772751, LOC107772763, LOC107772793, LOC107772806, LOC107772861, LOC107772872, LOC107772905, LOC107772911,
LOC107772992, LOC107773060, LOC107773087, LOC107773094, LOC107773144, LOC107773188, LOC107773190, LOC107773192, LOC107773211, LOC107773230, LOC107773319, LOC107773377, LOC107773380, LOC107773449, LOC107773483, LOC107773496, LOC107773508, LOC107773528, LOC107773562, LOC107773563, LOC107773593, LOC107773612, LOC107773613, LOC107773638, LOC107773647,
LOC107773667, LOC107773668, LOC107773729, LOC107773748, LOC107773756, LOC107773821, LOC107773823, LOC107773845, LOC107773895, LOC107773899, LOC107773913, LOC107773943, LOC107773957, LOC107774014, LOC107774044, LOC107774052, LOC107774099, LOC107774108, LOC107774120, LOC107774181, LOC107774206, LOC107774216, LOC107774220, LOC107774248, LOC107774268,
LOC107774276, LOC107774287, LOC107774341, LOC107774358, LOC107774364, LOC107774429, LOC107774464, LOC107774485, LOC107774503, LOC107774511, LOC107774546, LOC107774549, LOC107774596, LOC107774604, LOC107774607, LOC107774618, LOC107774631, LOC107774690, LOC107774708, LOC107774752, LOC107774833, LOC107774836, LOC107774842, LOC107774851, LOC107774856,
LOC107774874, LOC107774906, LOC107774924, LOC107774933, LOC107774994, LOC107775059, LOC107775080, LOC107775100, LOC107775128, LOC107775148, LOC107775152, LOC107775157, LOC107775285, LOC107775321, LOC107775343, LOC107775354, LOC107775491, LOC107775494, LOC107775509, LOC107775538, LOC107775544, LOC107775567, LOC107775588, LOC107775625, LOC107775699,
LOC107775713, LOC107775736, LOC107775759, LOC107775804, LOC107775828, LOC107775840, LOC107775864, LOC107775924, LOC107775935, LOC107775964, LOC107775978, LOC107775981, LOC107776010, LOC107776036, LOC107776094, LOC107776104, LOC107776122, LOC107776137, LOC107776175, LOC107776187, LOC107776205, LOC107776226, LOC107776270, LOC107776272, LOC107776308,
LOC107776403, LOC107776436, LOC107776480, LOC107776493, LOC107776526, LOC107776537, LOC107776556, LOC107776615, LOC107776660, LOC107776703, LOC107776780, LOC107776786, LOC107776800, LOC107776848, LOC107776851, LOC107776886, LOC107776950, LOC107776958, LOC107777002, LOC107777035, LOC107777043, LOC107777046, LOC107777054, LOC107777077, LOC107777120,
LOC107777139, LOC107777141, LOC107777145, LOC107777148, LOC107777149, LOC107777157, LOC107777161, LOC107777200, LOC107777215, LOC107777224, LOC107777275, LOC107777277, LOC107777312, LOC107777315, LOC107777341, LOC107777347, LOC107777362, LOC107777371, LOC107777391, LOC107777392, LOC107777409, LOC107777449, LOC107777460, LOC107777468, LOC107777490,
LOC107777491, LOC107777522, LOC107777575, LOC107777586, LOC107777623, LOC107777649, LOC107777652, LOC107777660, LOC107777662, LOC107777682, LOC107777688, LOC107777731, LOC107777738, LOC107777759, LOC107777774, LOC107777777, LOC107777781, LOC107777802, LOC107777810, LOC107777872, LOC107777915, LOC107777916, LOC107777925, LOC107777985, LOC107778005,
LOC107778032, LOC107778061, LOC107778075, LOC107778111, LOC107778148, LOC107778178, LOC107778200, LOC107778205, LOC107778232, LOC107778233, LOC107778247, LOC107778268, LOC107778270, LOC107778271, LOC107778283, LOC107778295, LOC107778318, LOC107778323, LOC107778324, LOC107778328, LOC107778338, LOC107778342, LOC107778354, LOC107778380, LOC107778446,
LOC107778457, LOC107778466, LOC107778481, LOC107778487, LOC107778510, LOC107778517, LOC107778566, LOC107778575, LOC107778582, LOC107778616, LOC107778639, LOC107778641, LOC107778645, LOC107778697, LOC107778720, LOC107778727, LOC107778733, LOC107778767, LOC107778785, LOC107778821, LOC107778890, LOC107778912, LOC107778954, LOC107778958, LOC107778959,
LOC107779058, LOC107779073, LOC107779075, LOC107779080, LOC107779085, LOC107779104, LOC107779112, LOC107779170, LOC107779176, LOC107779252, LOC107779261, LOC107779277, LOC107779290, LOC107779300, LOC107779345, LOC107779384, LOC107779434, LOC107779468, LOC107779472, LOC107779504, LOC107779506, LOC107779542, LOC107779592, LOC107779601, LOC107779629,
LOC107779684, LOC107779714, LOC107779758, LOC107779759, LOC107779814, LOC107779901, LOC107779902, LOC107779912, LOC107779923, LOC107779935, LOC107779945, LOC107780032, LOC107780033, LOC107780069, LOC107780079, LOC107780127, LOC107780131, LOC107780183, LOC107780197, LOC107780204, LOC107780208, LOC107780210, LOC107780235, LOC107780237, LOC107780240,
LOC107780279, LOC107780293, LOC107780320, LOC107780324, LOC107780340, LOC107780359, LOC107780389, LOC107780459, LOC107780475, LOC107780506, LOC107780519, LOC107780549, LOC107780605, LOC107780619, LOC107780674, LOC107780707, LOC107780722, LOC107780727, LOC107780731, LOC107780752, LOC107780781, LOC107780783, LOC107780794, LOC107780795, LOC107780808,
LOC107780812, LOC107780826, LOC107780831, LOC107780845, LOC107780847, LOC107780854, LOC107780867, LOC107780870, LOC107780882, LOC107780931, LOC107780965, LOC107781021, LOC107781025, LOC107781028, LOC107781032, LOC107781047, LOC107781092, LOC107781096, LOC107781103, LOC107781106, LOC107781146, LOC107781161, LOC107781195, LOC107781217, LOC107781218,
LOC107781240, LOC107781278, LOC107781313, LOC107781330, LOC107781337, LOC107781345, LOC107781354, LOC107781419, LOC107781424, LOC107781454, LOC107781459, LOC107781468, LOC107781498, LOC107781527, LOC107781537, LOC107781574, LOC107781582, LOC107781590, LOC107781598, LOC107781613, LOC107781634, LOC107781637, LOC107781644, LOC107781719, LOC107781727,
LOC107781744, LOC107781761, LOC107781811, LOC107781812, LOC107781833, LOC107781865, LOC107781940, LOC107781956, LOC107781975, LOC107781992, LOC107781996, LOC107782017, LOC107782092, LOC107782097, LOC107782107, LOC107782120, LOC107782133, LOC107782140, LOC107782151, LOC107782189, LOC107782220, LOC107782227, LOC107782228, LOC107782262, LOC107782263,
LOC107782285, LOC107782305, LOC107782310, LOC107782311, LOC107782338, LOC107782393, LOC107782403, LOC107782407, LOC107782424, LOC107782449, LOC107782478, LOC107782482, LOC107782513, LOC107782554, LOC107782599, LOC107782600, LOC107782620, LOC107782656, LOC107782657, LOC107782702, LOC107782714, LOC107782723, LOC107782740, LOC107782746, LOC107782747,
LOC107782761, LOC107782768, LOC107782775, LOC107782821, LOC107782851, LOC107782898, LOC107782919, LOC107782922, LOC107783013, LOC107783038, LOC107783164, LOC107783189, LOC107783196, LOC107783218, LOC107783240, LOC107783274, LOC107783278, LOC107783309, LOC107783435, LOC107783443, LOC107783449, LOC107783467, LOC107783468, LOC107783523, LOC107783542,
LOC107783543, LOC107783571, LOC107783627, LOC107783639, LOC107783660, LOC107783710, LOC107783765, LOC107783872, LOC107783875, LOC107783903, LOC107783914, LOC107783950, LOC107783961, LOC107783998, LOC107783999, LOC107784011, LOC107784023, LOC107784024, LOC107784027, LOC107784043, LOC107784055, LOC107784060, LOC107784078, LOC107784090, LOC107784095,
LOC107784189, LOC107784201, LOC107784214, LOC107784226, LOC107784319, LOC107784331, LOC107784338, LOC107784365, LOC107784389, LOC107784393, LOC107784395, LOC107784405, LOC107784415, LOC107784417, LOC107784427, LOC107784428, LOC107784437, LOC107784489, LOC107784501, LOC107784513, LOC107784520, LOC107784523, LOC107784544, LOC107784556, LOC107784565,
LOC107784577, LOC107784604, LOC107784605, LOC107784640, LOC107784658, LOC107784673, LOC107784677, LOC107784683, LOC107784696, LOC107784717, LOC107784754, LOC107784758, LOC107784776, LOC107784790, LOC107784799, LOC107784803, LOC107784855, LOC107784868, LOC107784877, LOC107784890, LOC107784912, LOC107784941, LOC107784943, LOC107785025, LOC107785038,
LOC107785080, LOC107785096, LOC107785100, LOC107785109, LOC107785133, LOC107785134, LOC107785162, LOC107785202, LOC107785214, LOC107785235, LOC107785240, LOC107785259, LOC107785305, LOC107785308, LOC107785362, LOC107785381, LOC107785382, LOC107785404, LOC107785485, LOC107785533, LOC107785552, LOC107785560, LOC107785566, LOC107785572, LOC107785587,
LOC107785613, LOC107785615, LOC107785616, LOC107785635, LOC107785646, LOC107785651, LOC107785657, LOC107785674, LOC107785705, LOC107785722, LOC107785741, LOC107785768, LOC107785773, LOC107785777, LOC107785780, LOC107785792, LOC107785797, LOC107785890, LOC107785907, LOC107785913, LOC107785949, LOC107785955, LOC107785990, LOC107786020, LOC107786048,
LOC107786053, LOC107786081, LOC107786086, LOC107786111, LOC107786207, LOC107786240, LOC107786267, LOC107786275, LOC107786314, LOC107786332, LOC107786381, LOC107786388, LOC107786400, LOC107786474, LOC107786486, LOC107786493, LOC107786566, LOC107786579, LOC107786600, LOC107786631, LOC107786647, LOC107786652, LOC107786684, LOC107786700, LOC107786704,
LOC107786709, LOC107786759, LOC107786763, LOC107786776, LOC107786812, LOC107786846, LOC107786850, LOC107786863, LOC107786878, LOC107786883, LOC107786925, LOC107786948, LOC107786977, LOC107786983, LOC107786999, LOC107787050, LOC107787087, LOC107787180, LOC107787249, LOC107787288, LOC107787327, LOC107787340, LOC107787341, LOC107787351, LOC107787386,
LOC107787388, LOC107787427, LOC107787433, LOC107787472, LOC107787496, LOC107787537, LOC107787580, LOC107787626, LOC107787646, LOC107787695, LOC107787731, LOC107787782, LOC107787963, LOC107787967, LOC107787980, LOC107787986, LOC107788012, LOC107788020, LOC107788021, LOC107788025, LOC107788027, LOC107788038, LOC107788077, LOC107788091, LOC107788098,
LOC107788106, LOC107788136, LOC107788166, LOC107788179, LOC107788182, LOC107788196, LOC107788200, LOC107788234, LOC107788239, LOC107788298, LOC107788354, LOC107788388, LOC107788440, LOC107788453, LOC107788455, LOC107788461, LOC107788490, LOC107788545, LOC107788558, LOC107788582, LOC107788585, LOC107788667, LOC107788694, LOC107788706, LOC107788721,
LOC107788728, LOC107788774, LOC107788845, LOC107788855, LOC107788882, LOC107788897, LOC107788901, LOC107788920, LOC107788923, LOC107788948, LOC107789022, LOC107789024, LOC107789026, LOC107789063, LOC107789086, LOC107789154, LOC107789173, LOC107789201, LOC107789214, LOC107789215, LOC107789239, LOC107789240, LOC107789252, LOC107789264, LOC107789315,
LOC107789317, LOC107789335, LOC107789353, LOC107789376, LOC107789398, LOC107789399, LOC107789407, LOC107789441, LOC107789462, LOC107789475, LOC107789486, LOC107789511, LOC107789534, LOC107789554, LOC107789596, LOC107789618, LOC107789622, LOC107789662, LOC107789664, LOC107789674, LOC107789695, LOC107789710, LOC107789738, LOC107789756, LOC107789764,
LOC107789773, LOC107789779, LOC107789780, LOC107789858, LOC107789859, LOC107789860, LOC107789887, LOC107789890, LOC107789897, LOC107789904, LOC107789934, LOC107789937, LOC107789964, LOC107789969, LOC107789990, LOC107790057, LOC107790107, LOC107790118, LOC107790145, LOC107790197, LOC107790208, LOC107790213, LOC107790248, LOC107790257, LOC107790271,
LOC107790283, LOC107790307, LOC107790314, LOC107790368, LOC107790369, LOC107790387, LOC107790432, LOC107790453, LOC107790459, LOC107790480, LOC107790482, LOC107790509, LOC107790519, LOC107790523, LOC107790546, LOC107790551, LOC107790553, LOC107790692, LOC107790717, LOC107790731, LOC107790777, LOC107790787, LOC107790791, LOC107790802, LOC107790808,
LOC107790814, LOC107790819, LOC107790843, LOC107790869, LOC107790907, LOC107790931, LOC107790949, LOC107790964, LOC107790986, LOC107791058, LOC107791116, LOC107791162, LOC107791174, LOC107791220, LOC107791253, LOC107791281, LOC107791290, LOC107791351, LOC107791357, LOC107791363, LOC107791403, LOC107791404, LOC107791419, LOC107791437, LOC107791450,
LOC107791474, LOC107791483, LOC107791485, LOC107791512, LOC107791514, LOC107791518, LOC107791542, LOC107791583, LOC107791613, LOC107791654, LOC107791661, LOC107791662, LOC107791704, LOC107791732, LOC107791742, LOC107791744, LOC107791747, LOC107791768, LOC107791786, LOC107791833, LOC107791900, LOC107791954, LOC107792001, LOC107792009, LOC107792020,
LOC107792031, LOC107792038, LOC107792090, LOC107792195, LOC107792203, LOC107792214, LOC107792215, LOC107792228, LOC107792240, LOC107792268, LOC107792311, LOC107792323, LOC107792341, LOC107792372, LOC107792412, LOC107792428, LOC107792433, LOC107792439, LOC107792455, LOC107792511, LOC107792512, LOC107792515, LOC107792526, LOC107792541, LOC107792578,
LOC107792579, LOC107792582, LOC107792650, LOC107792685, LOC107792693, LOC107792755, LOC107792758, LOC107792801, LOC107792802, LOC107792831, LOC107792850, LOC107792860, LOC107792879, LOC107792882, LOC107792886, LOC107792919, LOC107792926, LOC107792927, LOC107792931, LOC107792968, LOC107792996, LOC107793014, LOC107793023, LOC107793044, LOC107793105,
LOC107793129, LOC107793152, LOC107793221, LOC107793230, LOC107793275, LOC107793286, LOC107793313, LOC107793326, LOC107793331, LOC107793351, LOC107793396, LOC107793413, LOC107793417, LOC107793432, LOC107793462, LOC107793471, LOC107793479, LOC107793482, LOC107793506, LOC107793508, LOC107793578, LOC107793619, LOC107793656, LOC107793657, LOC107793666,
LOC107793691, LOC107793713, LOC107793738, LOC107793761, LOC107793767, LOC107793768, LOC107793792, LOC107793800, LOC107793818, LOC107793836, LOC107793867, LOC107793885, LOC107793945, LOC107794026, LOC107794028, LOC107794105, LOC107794108, LOC107794110, LOC107794155, LOC107794164, LOC107794200, LOC107794202, LOC107794258, LOC107794268, LOC107794315,
LOC107794342, LOC107794356, LOC107794399, LOC107794447, LOC107794455, LOC107794473, LOC107794479, LOC107794487, LOC107794511, LOC107794519, LOC107794530, LOC107794536, LOC107794564, LOC107794574, LOC107794659, LOC107794693, LOC107794697, LOC107794721, LOC107794791, LOC107794798, LOC107794809, LOC107794826, LOC107794842, LOC107794895, LOC107794978,
LOC107794990, LOC107795025, LOC107795101, LOC107795124, LOC107795188, LOC107795246, LOC107795250, LOC107795276, LOC107795284, LOC107795288, LOC107795305, LOC107795309, LOC107795325, LOC107795369, LOC107795388, LOC107795402, LOC107795424, LOC107795431, LOC107795450, LOC107795453, LOC107795455, LOC107795475, LOC107795560, LOC107795578, LOC107795642,
LOC107795673, LOC107795685, LOC107795688, LOC107795698, LOC107795739, LOC107795748, LOC107795749, LOC107795776, LOC107795779, LOC107795819, LOC107795855, LOC107795876, LOC107795889, LOC107795899, LOC107795913, LOC107795919, LOC107795926, LOC107795976, LOC107795981, LOC107796015, LOC107796040, LOC107796044, LOC107796124, LOC107796137, LOC107796162
